Organism: Oryza brachyantha
Source: MapMan bin assignment (PLAZA 5.0)

O-acetyltransferase (1):
- OB10G24230

1,2-alpha-fucosidase (2):
- LOC102705105 (alpha-L-fucosidase 2-like)
- LOC102718678 (alpha-L-fucosidase 2-like)

1,2-beta-galactosidase (2):
- LOC102713141 (beta-galactosidase 3)
- OB01G47790

1,6-alpha-xylosidase (1):
- LOC102721487 (alpha-xylosidase 1)

Endotransglucosylase/hydrolase (2):
LOC102708837, OB07G20320

Alpha-L-fucosidase (1):
LOC102719880

MapMan bin: Cell wall organisation > hemicellulose > xyloglucan > modification and degradation
Identifier: 21.2.1.2
Parent bin: Cell wall organisation > hemicellulose > xyloglucan
Child terms with annotated genes: Cell wall organisation > hemicellulose > xyloglucan > modification and degradation > xyloglucan O-acetyltransferase (AXY9) (1); Cell wall organisation > hemicellulose > xyloglucan > modification and degradation > 1,2-alpha-fucosidase (2); Cell wall organisation > hemicellulose > xyloglucan > modification and degradation > 1,2-beta-galactosidase (2); Cell wall organisation > hemicellulose > xyloglucan > modification and degradation > 1,6-alpha-xylosidase (1); Cell wall organisation > hemicellulose > xyloglucan > modification and degradation > xyloglucan endotransglucosylase/hydrolase (2); Cell wall organisation > hemicellulose > xyloglucan > modification and degradation > alpha-L-fucosidase (FXG) (1)
